Organism: Raineyella antarctica. Proteins placed by automatic annotation (unreviewed entries).

Sub-pathway: FAD from FMN
Step 1 of 1: FAD synthase (EC 2.7.7.2); riboflavin kinase (EC 2.7.1.26). Genes: GA0111570_10848 (A0A1G6HBI5)
  FMN + ATP + H(+) = FAD + diphosphate [RHEA:17237]
  riboflavin + ATP = FMN + ADP + H(+) [RHEA:14357]

Pathway: FAD biosynthesis (cofactor biosynthesis) in Raineyella antarctica.
